A KEGG organism pathway
Organism: Streptomyces hundungensis (Prokaryotes > Bacteria > Actinomycetota > Streptomyces)
The steps and any description are KEGG's general ones. This genome's genes are matched to them by orthology.

[Reactions]
* 6-Methylpretetramide => 4-Hydroxy-6-methylpretetramide. 6-Methylpretetramide + NADPH + Oxygen + H+ <=> 4-Hydroxy-6-methylpretetramide + NADP+ + H2O (R05463, EC 1.14.13.232). Catalysed by 6-methylpretetramide 4-monooxygenase: ubiF (DWB77_05163).
* 4-Hydroxy-6-methylpretetramide => 4-Keto-anhydrotetracycline. 4-Hydroxy-6-methylpretetramide + NADPH + Oxygen + H+ <=> 4-Keto-anhydrotetracycline + NADP+ + H2O (R05462, EC 1.14.13.233). Catalysed by 6-methylpretetramide 4-monooxygenase / 4-hydroxy-6-methylpretetramide 12a-monooxygenase: pcpB_4 (DWB77_05143).
* 6-Methylpretetramide => 4-Keto-anhydrotetracycline. 6-Methylpretetramide + 2 NADPH + 2 H+ + 2 Oxygen <=> 4-Keto-anhydrotetracycline + 2 NADP+ + 2 H2O (R09190, EC 1.14.13.232, 1.14.13.233). Catalysed by 6-methylpretetramide 4-monooxygenase / 4-hydroxy-6-methylpretetramide 12a-monooxygenase: pcpB_4.
* Malonyl-CoA + Malonamoyl-[acyl-carrier protein] => 18-Carbamoyl-3,5,7,9,11,13,15,17-octaoxooctadecanoyl-[acp]. Malonamoyl-[acyl-carrier protein] + 8 Malonyl-CoA <=> 18-Carbamoyl-3,5,7,9,11,13,15,17-octaoxooctadecanoyl-[acp] + 8 CO2 + 8 CoA (R11516, EC 2.3.1.260). Catalysed by minimal PKS ketosynthase (KS/KS alpha): DWB77_05173; minimal PKS chain-length factor (CLF/KS beta): DWB77_05172; minimal PKS acyl carrier protein: DWB77_05171.
* 18-Carbamoyl-3,5,7,9,11,13,15,17-octaoxooctadecanoyl-[acp] => C-9 Reduced nonaketamide. 18-Carbamoyl-3,5,7,9,11,13,15,17-octaoxooctadecanoyl-[acp] + NADPH + H+ <=> C-9 Reduced nonaketamide + NADP+ (R06642, EC 1.1.1.-). Catalysed by ketoreductase: actIII_2 (DWB77_05169).
* Nonaketamide monocyclic intermediate <=> Nonaketamide tricyclic intermediate (R09188). Catalysed by cyclase: kynB (DWB77_05175).

[Other genes on the map]
* rbmH (DWB77_02860): Flavin reductase (NADPH) [K21297; EC 1.5.1.36]

The pathway described above: Tetracycline biosynthesis - Streptomyces hundungensis
KEGG pathway shun00253
Class: Metabolism > Metabolism of terpenoids and polyketides

[Modules complete in this genome]
* Type II polyketide backbone biosynthesis, acyl-CoA + malonyl-CoA => polyketide (M00778)
